Glutathione metabolism - Mycobacterium cookii
KEGG pathway mcoo00480
Organism: Mycobacterium cookii (Prokaryotes > Bacteria > Actinomycetota > Mycobacterium)
Derived from the reference map by orthology, which does not show that the pathway is active here.
Class: Metabolism > Metabolism of other amino acids

[Reactions]
* L-Glutamate => gamma-L-Glutamyl-L-cysteine. ATP + L-Glutamate + L-Cysteine <=> ADP + Orthophosphate + gamma-L-Glutamyl-L-cysteine (R00894, EC 6.3.2.2). Catalysed by glutamate---cysteine ligase: egtA (MCOO_28670); glutamate---cysteine ligase / carboxylate-amine ligase: MCOO_38560.
* 5-Oxoproline => L-Glutamate. ATP + 5-Oxoproline + 2 H2O <=> ADP + Orthophosphate + L-Glutamate (R00251, EC 3.5.2.9). Catalysed by 5-oxoprolinase (ATP-hydrolysing) subunit A: MCOO_27430.
* Glutathione => Glutathione disulfide. Hydrogen peroxide + 2 Glutathione <=> Glutathione disulfide + 2 H2O (R00274, EC 1.11.1.9). Catalysed by glutathione peroxidase: MCOO_25500.
* Glutathione => Cys-Gly + L-Glutamate. Glutathione + H2O <=> Cys-Gly + L-Glutamate (R00494, EC 3.4.19.13). Catalysed by gamma-glutamyltranspeptidase / glutathione hydrolase: ggtA (MCOO_25620).
* Cys-Gly => Glycine + L-Cysteine. Cys-Gly + H2O <=> L-Cysteine + Glycine (R00899, EC 3.4.11.1, 3.4.11.2). Catalysed by leucyl aminopeptidase: pepA_1 (MCOO_12270); aminopeptidase N: pepN (MCOO_15380).
* Glutathione + L-Amino acid => (5-L-Glutamyl)-L-amino acid + Cys-Gly. Glutathione + L-Amino acid <=> Cys-Gly + (5-L-Glutamyl)-L-amino acid (R01262, EC 2.3.2.2). Catalysed by gamma-glutamyltranspeptidase / glutathione hydrolase: ggtA.
* R-S-Glutathione => R-S-Cysteinylglycine + L-Glutamate. R-S-Glutathione + H2O <=> R-S-Cysteinylglycine + L-Glutamate (R03916, EC 2.3.2.2). Catalysed by gamma-glutamyltranspeptidase / glutathione hydrolase: ggtA.
* R-S-Cysteinylglycine => S-Substituted L-cysteine + Glycine. R-S-Cysteinylglycine + H2O <=> S-Substituted L-cysteine + Glycine (R04951, EC 3.4.11.1, 3.4.11.2). Catalysed by leucyl aminopeptidase: pepA_1; aminopeptidase N: pepN.
* NADP+ => NADPH. Isocitrate + NADP+ <=> 2-Oxoglutarate + CO2 + NADPH + H+ (R00267, EC 1.1.1.42). Catalysed by isocitrate dehydrogenase: icd2 (MCOO_43800).
* NADP+ => NADPH. 6-Phospho-D-gluconate + NADP+ <=> D-Ribulose 5-phosphate + CO2 + NADPH + H+ (R01528, EC 1.1.1.44). Catalysed by 6-phosphogluconate dehydrogenase: gnd (MCOO_09040), gnd2 (MCOO_20100).
* NADP+ => NADPH. beta-D-Glucose 6-phosphate + NADP+ <=> D-Glucono-1,5-lactone 6-phosphate + NADPH + H+ (R02736, EC 1.1.1.363, 1.1.1.49). Catalysed by glucose-6-phosphate 1-dehydrogenase: zwf2 (MCOO_04900), zwf (MCOO_05160), zwf1 (MCOO_20110).
* Putrescine => Spermidine. S-Adenosylmethioninamine + Putrescine <=> 5'-Methylthioadenosine + Spermidine (R01920, EC 2.5.1.16). Catalysed by spermidine synthase: speE (MCOO_03260).
* Cadaverine => Aminopropylcadaverine. S-Adenosylmethioninamine + Cadaverine <=> 5'-Methylthioadenosine + Aminopropylcadaverine (R08359, EC 2.5.1.16). Catalysed by spermidine synthase: speE.
